mir-124 predicted interactions with cell cycle and differentiation
Rattus norvegicus pathway, WikiPathways WP3595
This pathway was inferred from Homo sapiens pathway WP3595.gpml (WP3595_r89883) with a 100.0% conversion rate.
Classified as: regulatory pathway

Schematic of predicted interactions of miR-124 with cell cycle and cell differentiation machinery.

A genomewide miRNA mimic toxicity screen indicates common and selective vulnerabilities of epithelial ovarian cancer cells. miR-124 is selectively toxic, mainly by inducing terminal cell differentiation via its target SIX4.

How the pathway is wired:
- hsa-miR-124a inhibits Smptb (LOC120099267)
- hsa-miR-124a inhibits Ctdsp1 (inhibited by Smptb (LOC120099267))
- hsa-miR-124a inhibits Six4
- Ctdsp1 inhibits Neuronal differentiation
- Six4 leads to Cell cycle progression
- Six4 inhibits Stradb
- Stradb leads to Stk11
- Stk11 leads to Prkaa1
- Prkaa1 leads to Cell polarity and differentiation

Members (7): hsa-miR-124a, Six4, Stradb, Stk11, Prkaa1, LOC120099267, Ctdsp1

References:
- Shields BB et al. (2015) A genome-scale screen reveals context-dependent ovarian cancer sensitivity to miRNA overexpression. Mol Syst Biol. PMID 26655797